Pathway: Valine, leucine and isoleucine degradation - Tardiphaga sp. 709
KEGG pathway tard00280
Organism: Tardiphaga sp. 709 (Prokaryotes > Bacteria > Alphaproteobacteria > Tardiphaga)
Derived from the reference map by orthology, which does not show that the pathway is active here.
Only part of this genome's gene assignments is listed here.
Class: Metabolism > Amino acid metabolism

Propanoyl-CoA metabolism, propanoyl-CoA => succinyl-CoA (module M00741, partly present):
1. Propanoyl-CoA => (S)-Methylmalonyl-CoA. Reaction R01859.
2. (S)-Methylmalonyl-CoA <=> (R)-Methylmalonyl-CoA. (R)-Methylmalonyl-CoA <=> (S)-Methylmalonyl-CoA (R02765, EC 5.1.99.1). Catalysed by methylmalonyl-CoA/ethylmalonyl-CoA epimerase: mce (RSO67_00250).
3. (R)-Methylmalonyl-CoA <=> Succinyl-CoA (R00833, EC 5.4.99.2). Catalysed by methylmalonyl-CoA mutase: scpA (RSO67_28180).

Further reactions:
* Enzyme N6-(dihydrolipoyl)lysine => Enzyme N6-(lipoyl)lysine. Enzyme N6-(dihydrolipoyl)lysine + NAD+ <=> Enzyme N6-(lipoyl)lysine + NADH + H+ (R07618, EC 1.8.1.4). Catalysed by dihydrolipoyl dehydrogenase: lpdA (RSO67_00615), lpdA (RSO67_17275).
* 3-Methylbutanoyl-CoA => 3-Methylcrotonyl-CoA. 3-Methylbutanoyl-CoA + FAD <=> 3-Methylcrotonyl-CoA + FADH2 (R04095, EC 1.3.8.7). Catalysed by acyl-CoA dehydrogenase: RSO67_15305, RSO67_22490.
* (S)-2-Methylbutanoyl-CoA => 2-Methylbut-2-enoyl-CoA. (S)-2-Methylbutanoyl-CoA + Acceptor <=> 2-Methylbut-2-enoyl-CoA + Reduced acceptor (R03172, EC 1.3.8.7). Catalysed by acyl-CoA dehydrogenase: RSO67_15305, RSO67_22490.
* 2-Methylbut-2-enoyl-CoA => (2S,3S)-3-Hydroxy-2-methylbutanoyl-CoA. (2S,3S)-3-Hydroxy-2-methylbutanoyl-CoA <=> 2-Methylbut-2-enoyl-CoA + H2O (R04204, EC 4.2.1.17). Catalysed by enoyl-CoA hydratase: RSO67_28065.
* Acetyl-CoA <=> Acetoacetyl-CoA. 2 Acetyl-CoA <=> CoA + Acetoacetyl-CoA (R00238, EC 2.3.1.9). Catalysed by acetyl-CoA C-acetyltransferase: RSO67_20560, RSO67_29530.
* 2-Methylpropanoyl-CoA => 2-Methylprop-2-enoyl-CoA. 2-Methylpropanoyl-CoA + Acceptor <=> 2-Methylprop-2-enoyl-CoA + Reduced acceptor (R02661, EC 1.3.8.7). Catalysed by acyl-CoA dehydrogenase: RSO67_15305, RSO67_22490.
* 2-Methylprop-2-enoyl-CoA => (S)-3-Hydroxyisobutyryl-CoA. 2-Methylprop-2-enoyl-CoA + H2O <=> (S)-3-Hydroxyisobutyryl-CoA (R04224, EC 4.2.1.17). Catalysed by enoyl-CoA hydratase: RSO67_28065.
* (S)-3-Hydroxyisobutyrate <=> (S)-Methylmalonate semialdehyde. (S)-3-Hydroxyisobutyrate + NAD+ <=> (S)-Methylmalonate semialdehyde + NADH + H+ (R05066, EC 1.1.1.31). Catalysed by 3-hydroxyisobutyrate dehydrogenase: mmsB (RSO67_29560).
* (S)-Methylmalonate semialdehyde => Methylmalonate. (S)-Methylmalonate semialdehyde + NAD+ + H2O <=> Methylmalonate + NADH + H+ (R03869, EC 1.2.1.3). Catalysed by aldehyde dehydrogenase (NAD+): RSO67_25355, RSO67_25720.
* Methylmalonate => (R)-Methylmalonyl-CoA. Methylmalonate + CoA + ATP <=> (R)-Methylmalonyl-CoA + AMP + Diphosphate (R03383, EC 6.2.1.-). Catalysed by malonyl-CoA/methylmalonyl-CoA synthetase: RSO67_18665.
* 3-Methylcrotonyl-CoA <=> 3-Hydroxyisovaleryl-CoA. 3-Hydroxyisovaleryl-CoA <=> 3-Methylcrotonyl-CoA + H2O (R04137, EC 4.2.1.17). Catalysed by enoyl-CoA hydratase: RSO67_28065.
* 2-Methyl-3-oxopropanoate => Propanoyl-CoA. 2-Methyl-3-oxopropanoate + CoA + NAD+ <=> Propanoyl-CoA + CO2 + NADH + H+ (R00922, EC 1.2.1.27). Catalysed by malonate-semialdehyde dehydrogenase (acetylating) / methylmalonate-semialdehyde dehydrogenase: RSO67_11640.
* L-3-Aminoisobutanoate <=> (S)-Methylmalonate semialdehyde. L-3-Aminoisobutanoate + 2-Oxoglutarate <=> (S)-Methylmalonate semialdehyde + L-Glutamate (R04188, EC 2.6.1.22). Catalysed by 4-aminobutyrate aminotransferase / (S)-3-amino-2-methylpropionate transaminase / 5-aminovalerate transaminase: gabT (RSO67_22650).
